Pathway: beta-Alanine metabolism - Clinocottus analis (woolly sculpin)
KEGG pathway cana00410
Organism: Clinocottus analis (woolly sculpin) (Eukaryotes > Animals > Fishes > other Teleostei)
Projected from a reference pathway through KEGG orthologs, so not all of it need apply to this organism.
Class: Metabolism > Metabolism of other amino acids

## Pyrimidine degradation, uracil => beta-alanine, thymine => 3-aminoisobutanoate (module M00046, complete in this genome)
Step 1: Uracil <=> 5,6-Dihydrouracil. 5,6-Dihydrouracil + NADP+ <=> Uracil + NADPH + H+ (R00978, EC 1.3.1.2). Catalysed by dihydropyrimidine dehydrogenase (NADP+): dpydb (137802538).
Step 2: 5,6-Dihydrouracil <=> 3-Ureidopropionate. 5,6-Dihydrouracil + H2O <=> 3-Ureidopropionate (R02269, EC 3.5.2.2). Catalysed by dihydropyrimidinase: dpys (137781093).
Step 3: 3-Ureidopropionate <=> beta-Alanine. 3-Ureidopropionate + H2O <=> beta-Alanine + CO2 + Ammonia (R00905, EC 3.5.1.6). Catalysed by beta-ureidopropionase: upb1 (137779052).
Step 4: New starting compound: Thymine => (R)-5,6-Dihydrothymine. (R)-5,6-Dihydrothymine + NADP+ <=> Thymine + NADPH + H+ (R01415, EC 1.3.1.2). Catalysed by dihydropyrimidine dehydrogenase (NADP+): dpydb.
Step 5: (R)-5,6-Dihydrothymine => (R)-3-Ureidoisobutyrate. (R)-5,6-Dihydrothymine + H2O <=> (R)-3-Ureidoisobutyrate (R03055, EC 3.5.2.2). Catalysed by dihydropyrimidinase: dpys.
Step 6: (R)-3-Ureidoisobutyrate => (R)-3-Amino-2-methylpropanoate. (R)-3-Ureidoisobutyrate + H2O <=> (R)-3-Amino-2-methylpropanoate + CO2 + Ammonia (R04666, EC 3.5.1.6). Catalysed by beta-ureidopropionase: upb1.

## Malonate semialdehyde pathway, propanoyl-CoA => acetyl-CoA (module M00013, partly present)
Step 1: Propanoyl-CoA <=> Propenoyl-CoA. Electron-transferring flavoprotein + Propanoyl-CoA <=> Reduced electron-transferring flavoprotein + Propenoyl-CoA (R04432, EC 1.3.8.1). Catalysed by butyryl-CoA dehydrogenase: acads (137783896). Alternatively: Propanoyl-CoA + Oxygen <=> Propenoyl-CoA + Hydrogen peroxide (R12356, EC 1.3.3.6). Catalysed by acyl-CoA oxidase: acox3 (137792149), acox1 (137795058).
Step 2: Propenoyl-CoA <=> 3-Hydroxypropionyl-CoA. 3-Hydroxypropionyl-CoA <=> Propenoyl-CoA + H2O (R03045, EC 4.2.1.17). Catalysed by enoyl-CoA hydratase: echs1 (137780302); enoyl-CoA hydratase / 3-hydroxyacyl-CoA dehydrogenase / 3,2-trans-enoyl-CoA isomerase: ehhadh (137782971); enoyl-CoA hydratase / long-chain 3-hydroxyacyl-CoA dehydrogenase: hadhab (137788081).
Step 3: 3-Hydroxypropionyl-CoA <=> 3-Hydroxypropanoate. 3-Hydroxypropanoate + CoA <=> 3-Hydroxypropionyl-CoA + H2O (R03158, EC 3.1.2.4). Catalysed by 3-hydroxyisobutyryl-CoA hydrolase: hibch (137783363).
Step 4: 3-Hydroxypropanoate <=> 3-Oxopropanoate. Reaction R01608. No gene is listed for this step.
Step 5: 3-Oxopropanoate => Acetyl-CoA. 3-Oxopropanoate + CoA + NAD+ <=> Acetyl-CoA + CO2 + NADH + H+ (R00705, EC 1.2.1.18, 1.2.1.27). Catalysed by malonate-semialdehyde dehydrogenase (acetylating) / methylmalonate-semialdehyde dehydrogenase: 137785379, 137787633. Alternatively: 3-Oxopropanoate + CoA + NADP+ <=> Acetyl-CoA + CO2 + NADPH + H+ (R00706, EC 1.2.1.18). Catalysed by malonate-semialdehyde dehydrogenase (acetylating) / methylmalonate-semialdehyde dehydrogenase: 137785379, 137787633.

## Further reactions
- beta-Alanine <=> 3-Oxopropanoate. beta-Alanine + 2-Oxoglutarate <=> 3-Oxopropanoate + L-Glutamate (R00908, EC 2.6.1.19). Catalysed by 4-aminobutyrate aminotransferase / (S)-3-amino-2-methylpropionate transaminase: abat (137786363).
- Carnosine => beta-Alanine + L-Histidine. Carnosine + H2O <=> beta-Alanine + L-Histidine (R01166, EC 3.4.13.18). Catalysed by cytosolic nonspecific dipeptidase: cndp2 (137784592).
- L-Aspartate => beta-Alanine. L-Aspartate <=> beta-Alanine + CO2 (R00489, EC 4.1.1.11, 4.1.1.15). Catalysed by glutamate decarboxylase: 137782475, gad2 (137788588), gad3 (137804408), 137804518; sulfinoalanine decarboxylase / aspartate 1-decarboxylase: csad (137800511).
- Malonyl-CoA => Acetyl-CoA. Malonyl-CoA <=> Acetyl-CoA + CO2 (R00233, EC 4.1.1.9). Catalysed by malonyl-CoA decarboxylase: mlycd (137803795).
- Spermine => Spermidine + 3-Aminopropanal. Spermine + Oxygen + H2O <=> Spermidine + 3-Aminopropanal + Hydrogen peroxide (R09076, EC 1.5.3.16). Catalysed by spermine oxidase: smox (137793032).
- 3-Aminopropanal => beta-Alanine. 3-Aminopropanal + NAD+ + H2O <=> beta-Alanine + NADH + H+ (R00904, EC 1.2.1.3, 1.2.1.5). Catalysed by aldehyde dehydrogenase (NAD+): 137781087, aldh16a1 (137786205), 137790385, 137790646, aldh3a2b (137803011); aldehyde dehydrogenase (NAD(P)+): aldh3b4 (137779121), aldh3b1 (137786471); aldehyde dehydrogenase family 9 member A1: aldh9a1b (137779597), aldh9a1a.1 (137793710); aldehyde dehydrogenase family 7 member A1: aldh7a1 (137794545).
- 4-Aminobutyraldehyde => 4-Aminobutanoate. 4-Aminobutyraldehyde + NAD+ + H2O <=> 4-Aminobutanoate + NADH + H+ (R02549, EC 1.2.1.3). Catalysed by aldehyde dehydrogenase (NAD+): 137781087, aldh16a1, 137790385, 137790646, aldh3a2b; aldehyde dehydrogenase family 9 member A1: aldh9a1b, aldh9a1a.1; aldehyde dehydrogenase family 7 member A1: aldh7a1.
- 1,3-Diaminopropane => 3-Aminopropanal. 1,3-Diaminopropane + Oxygen + H2O <=> 3-Aminopropanal + Ammonia + Hydrogen peroxide (R03139, EC 1.4.3.21). Catalysed by primary-amine oxidase: 137786416, aoc2 (137799058).

## Modules complete in this genome
- Pyrimidine degradation, uracil => beta-alanine, thymine => 3-aminoisobutanoate (M00046)
